Porphyrin metabolism - Luidia clathrata (European starfish)
KEGG pathway arun00860
Organism: Luidia clathrata (European starfish) (Eukaryotes > Animals > other Deuterostomes > Echinoderms)
Projected from a reference pathway through KEGG orthologs, so not all of it need apply to this organism.
Class: Metabolism > Metabolism of cofactors and vitamins

Porphyrins are a group of chemical compounds with the backbone ring structure consisting of four linked pyrrole units. Metal complexes of porphyrins, as well as those of corrinoids with the one-carbon shorter ring structure, play important biological roles. They include iron-containing heme, magnesium-containing chlorophyll, nickel-containing coenzyme F430 and cobalt-containing cobamide (such as vitamin B12 coenzyme) as shown in this map.

Heme biosynthesis, plants and bacteria, glutamate => heme (module M00121, partly present):
1) L-Glutamate => L-Glutamyl-tRNA(Glu). tRNA(Glu) + L-Glutamate + ATP <=> L-Glutamyl-tRNA(Glu) + Diphosphate + AMP (R05578, EC 6.1.1.17). Catalysed by glutamyl-tRNA synthetase: 117294546; bifunctional glutamyl/prolyl-tRNA synthetase: 117289645.
2) L-Glutamyl-tRNA(Glu) => (S)-4-Amino-5-oxopentanoate. Reaction R04109. No gene is listed for this step.
3) (S)-4-Amino-5-oxopentanoate => 5-Aminolevulinate. Reaction R02272. No gene is listed for this step.
4) 5-Aminolevulinate => Porphobilinogen. Reaction R00036. No gene is listed for this step.
5) Porphobilinogen => Hydroxymethylbilane. 4 Porphobilinogen + H2O <=> Hydroxymethylbilane + 4 Ammonia (R00084, EC 2.5.1.61). Catalysed by hydroxymethylbilane synthase: 117301618.
6) Hydroxymethylbilane => Uroporphyrinogen III. Hydroxymethylbilane <=> Uroporphyrinogen III + H2O (R03165, EC 4.2.1.75). Catalysed by uroporphyrinogen-III synthase: 117294565.
7) Uroporphyrinogen III => Coproporphyrinogen III. Uroporphyrinogen III <=> Coproporphyrinogen III + 4 CO2 (R03197, EC 4.1.1.37). Catalysed by uroporphyrinogen decarboxylase: 117298031.
8) Coproporphyrinogen III => Protoporphyrinogen IX. Coproporphyrinogen III + Oxygen <=> Protoporphyrinogen IX + 2 CO2 + 2 H2O (R03220, EC 1.3.3.3). Catalysed by coproporphyrinogen III oxidase: 117296499.
9) Protoporphyrinogen IX => Protoporphyrin. Protoporphyrinogen IX + 3 Oxygen <=> Protoporphyrin + 3 Hydrogen peroxide (R03222, EC 1.3.3.4). Catalysed by protoporphyrinogen/coproporphyrinogen III oxidase: 117301455.
10) Protoporphyrin => Heme. Protoporphyrin + Fe2+ <=> Heme + 2 H+ (R00310, EC 4.98.1.1). Catalysed by protoporphyrin/coproporphyrin ferrochelatase: 117288154.

Heme biosynthesis, bacteria, glutamyl-tRNA => coproporphyrin III => heme (module M00926, partly present):
1) L-Glutamyl-tRNA(Glu) => (S)-4-Amino-5-oxopentanoate. Reaction R04109. No gene is listed for this step.
2) (S)-4-Amino-5-oxopentanoate => 5-Aminolevulinate. Reaction R02272. No gene is listed for this step.
3) 5-Aminolevulinate => Porphobilinogen. Reaction R00036. No gene is listed for this step.
4) Porphobilinogen => Hydroxymethylbilane. Reaction R00084 (117301618), as in step 5 of module M00121.
5) Hydroxymethylbilane => Uroporphyrinogen III. Reaction R03165 (117294565), as in step 6 of module M00121.
6) Uroporphyrinogen III => Coproporphyrinogen III. Reaction R03197 (117298031), as in step 7 of module M00121.
7) Coproporphyrinogen III => Coproporphyrin III. Coproporphyrinogen III + 3 Oxygen <=> Coproporphyrin III + 3 Hydrogen peroxide (R04178, EC 1.3.3.15). Catalysed by protoporphyrinogen/coproporphyrinogen III oxidase: 117301455.
8) Coproporphyrin III => Fe-coproporphyrin III. Fe-coproporphyrin III + 2 H+ <=> Coproporphyrin III + Fe2+ (R11329, EC 4.99.1.9). Catalysed by protoporphyrin/coproporphyrin ferrochelatase: 117288154.
9) Fe-coproporphyrin III => Heme. Reaction R11522. No gene is listed for this step.

Further reactions:
Cob(II)yrinate a,c diamide => Adenosyl cobyrinate a,c diamide. 2 ATP + 2 Cob(II)yrinate a,c diamide + [Reduced NADPH---hemoprotein reductase] <=> 2 Triphosphate + 2 Adenosyl cobyrinate a,c diamide + [Oxidized NADPH---hemoprotein reductase] (R12184, EC 2.5.1.17). Catalysed by cob(I)alamin adenosyltransferase: 117290970.
Glycine => 5-Aminolevulinate. Succinyl-CoA + Glycine <=> 5-Aminolevulinate + CoA + CO2 (R00830, EC 2.3.1.37). Catalysed by 5-aminolevulinate synthase: 117306793.
Cob(I)yrinate a,c diamide => Adenosyl cobyrinate a,c diamide. Cob(I)yrinate a,c diamide + ATP <=> Adenosyl cobyrinate a,c diamide + Triphosphate (R05220, EC 2.5.1.17). Catalysed by cob(I)alamin adenosyltransferase: 117290970.
Uroporphyrinogen I => Coproporphyrinogen I. Uroporphyrinogen I <=> Coproporphyrinogen I + 4 CO2 (R04972, EC 4.1.1.37). Catalysed by uroporphyrinogen decarboxylase: 117298031.
Fe2+ => Fe3+. Oxygen + 4 Fe2+ + 4 H+ <=> 4 Fe3+ + 2 H2O (R00078, EC 1.16.3.1). Catalysed by ferritin heavy chain: 117297956, 117298446, 117305119, 117305154; hephaestin: 117304692; frataxin: 117295384.
Bilirubin => Bilirubin beta-diglucuronide. 2 UDP-glucuronate + Bilirubin <=> 2 UDP + Bilirubin beta-diglucuronide (R02389, EC 2.4.1.17). Catalysed by glucuronosyltransferase: 117288767, 117289131, 117289666, 117290002, 117295802, 117298734, 117298735, 117298901, 117301295, 117303607, 117305871, 117305986.
Bilirubin beta-diglucuronide => D-Urobilinogen. Bilirubin beta-diglucuronide + 2 H2O + 3 Reduced acceptor <=> D-Urobilinogen + 2 D-Glucuronate + 3 Acceptor (R04979, EC 3.2.1.31). Catalysed by beta-glucuronidase: 117290308.
Heme => Cytochrome c. Cytochrome c <=> Apocytochrome c + Heme (R02480, EC 4.4.1.17). Catalysed by cytochrome c heme-lyase: 117297979.
Heme => Heme O. Heme + H2O + trans,trans-Farnesyl diphosphate <=> Heme O + Diphosphate (R07411, EC 2.5.1.141). Catalysed by heme o synthase: 117292692.
Heme O => Heme A. Heme O + H2O + 2 Acceptor <=> Heme A + 2 Reduced acceptor (R07412, EC 1.17.99.9). Catalysed by heme a synthase: 117295138.
Cob(I)alamin => Cobamide coenzyme. ATP + Cob(I)alamin <=> Triphosphate + Cobamide coenzyme (R01492, EC 2.5.1.17). Catalysed by cob(I)alamin adenosyltransferase: 117290970.
Cobinamide => Adenosyl cobinamide. ATP + Cobinamide <=> Triphosphate + Adenosyl cobinamide (R07268, EC 2.5.1.17). Catalysed by cob(I)alamin adenosyltransferase: 117290970.
